MapMan bin: Chromatin organisation > post-translational histone modification > histone phosphorylation > protein kinase (AURORA)
Species: Panicum hallii
Database: MapMan bin assignment (PLAZA 5.0)
Identifier: 12.3.5.1
Parent bin: Chromatin organisation > post-translational histone modification > histone phosphorylation

Genes assigned to this bin (2):
- Pahal.5G505500
- Pahal.9G075600
